Glycerophospholipid metabolism in Aeromonas caviae FDAARGOS 72 (part 2 of 2)
Subsystem of AGORA2 Aeromonas caviae FDAARGOS 72, a genome-scale metabolic model of Aeromonas caviae FDAARGOS 72, version 2.01. It holds 181 reactions and 26 genes.

93. anteisoheptadecanoyl-phosphatidylserine decarboxylase (PSDAI17), EC 4.1.1.65
   H+ + Phosphatidylserine (14-methyl-hexadecanoyl, anteiso-C17) => CO2 + Phosphatidylethanolamine (14-methyl-hexadecanoyl, anteiso-C17)  (cytosol)
   Genes: Aeromonas_caviae_FDAARGOS_72__.RAST.CDS.3542 or Aeromonas_caviae_FDAARGOS_72__.RAST.CDS.2897
   MetaNetX MNXR28690

94. isotetradecanoyl-glycerol-3-phosphate O-acyltransferase (G3PATI14), EC 2.3.1.15
   Glycerol 3-phosphate + H+ + fa1coa,Iso-C14:0 CoA Isotetradecanoyl-CoA => 1-isotetradecanoyl-sn-glycerol 3-phosphate (12-methyl-tridecanoyl, iso-C14) + CoA  (cytosol)
   Genes: Aeromonas_caviae_FDAARGOS_72__.RAST.CDS.2555 or (Aeromonas_caviae_FDAARGOS_72__.RAST.CDS.578 and Aeromonas_caviae_FDAARGOS_72__.RAST.CDS.3167)
   MetaNetX MNXR28664

95. isotetradecanoyl-1-acylglycerol-3-phosphate O-acyltransferase (ACOAAGPATI14), EC 2.3.1.51
   1-isotetradecanoyl-sn-glycerol 3-phosphate (12-methyl-tridecanoyl, iso-C14) + fa1coa,Iso-C14:0 CoA Isotetradecanoyl-CoA => CoA + H+ + 1,2-diisotetradecanoyl-sn-glycerol 3-phosphate (12-methyl-tridecanoyl, iso-C14)  (cytosol)
   Genes: Aeromonas_caviae_FDAARGOS_72__.RAST.CDS.2193
   MetaNetX MNXR28673

96. isotetradecanoyl-phosphatidate cytidylyltransferase (DASYNI14), EC 2.7.7.41
   CTP + H+ + 1,2-diisotetradecanoyl-sn-glycerol 3-phosphate (12-methyl-tridecanoyl, iso-C14) => CDP-1,2-diisotetradecanoylglycerol (12-methyl-tridecanoyl, iso-C14) + Diphosphate  (cytosol)
   Genes: Aeromonas_caviae_FDAARGOS_72__.RAST.CDS.1592
   MetaNetX MNXR80503

97. isotetradecanoyl-CDPdiacylglycerolsn-glycerol-3-phosphate 3-phosphatidyltransferase (PGSAI14), EC 2.7.8.5
   CDP-1,2-diisotetradecanoylglycerol (12-methyl-tridecanoyl, iso-C14) + Glycerol 3-phosphate => CMP + H+ + Phosphatidylglycerophosphate (12-methyltridecanoyl, iso-C14)  (cytosol)
   Genes: Aeromonas_caviae_FDAARGOS_72__.RAST.CDS.1135
   MetaNetX MNXR28718

98. isotetradecanoyl-Phosphatidylglycerophosphate phosphohydrolase (PGPPI14), EC 3.1.3.27
   H2O + Phosphatidylglycerophosphate (12-methyltridecanoyl, iso-C14) => Phosphatidylglycerol (12-methyltridecanoyl, iso-C14) + phosphate  (cytosol)
   Genes: Aeromonas_caviae_FDAARGOS_72__.RAST.CDS.3647 or Aeromonas_caviae_FDAARGOS_72__.RAST.CDS.1003
   MetaNetX MNXR28724

99. isotetradecanoyl-CDPdiacylglycerol-serine O-phosphatidyltransferase (PSSAI14), EC 2.7.8.8
   CDP-1,2-diisotetradecanoylglycerol (12-methyl-tridecanoyl, iso-C14) + L-serine => CMP + H+ + Phosphatidylserine (12-methyl-tridecanoyl, iso-C14)  (cytosol)
   Genes: Aeromonas_caviae_FDAARGOS_72__.RAST.CDS.2460
   MetaNetX MNXR28685

100. isotetradecanoyl-phosphatidylserine decarboxylase (PSDI14), EC 4.1.1.65
   H+ + Phosphatidylserine (12-methyl-tridecanoyl, iso-C14) => CO2 + Phosphatidylethanolamine (12-methyl-tridecanoyl, iso-C14)  (cytosol)
   Genes: Aeromonas_caviae_FDAARGOS_72__.RAST.CDS.2897 or Aeromonas_caviae_FDAARGOS_72__.RAST.CDS.3542
   MetaNetX MNXR28691

101. isopentadecanoyl-glycerol-3-phosphate O-acyltransferase (G3PATI15), EC 2.3.1.15
   Glycerol 3-phosphate + H+ + fa3coa,Iso-C15:0 CoA Isopentadecanoyl-CoA => 1-isopentadecanoyl-sn-glycerol 3-phosphate (13-methyl-tetradecanoyl, iso-C15) + CoA  (cytosol)
   Genes: Aeromonas_caviae_FDAARGOS_72__.RAST.CDS.2555 or (Aeromonas_caviae_FDAARGOS_72__.RAST.CDS.3167 and Aeromonas_caviae_FDAARGOS_72__.RAST.CDS.578)
   MetaNetX MNXR28665

102. isopentadecanoyl-1-acylglycerol-3-phosphate O-acyltransferase (ACOAAGPATI15), EC 2.3.1.51
   1-isopentadecanoyl-sn-glycerol 3-phosphate (13-methyl-tetradecanoyl, iso-C15) + fa3coa,Iso-C15:0 CoA Isopentadecanoyl-CoA => CoA + H+ + 1,2-diisopentadecanoyl-sn-glycerol 3-phosphate (13-methyl-tetradecanoyl, iso-C15)  (cytosol)
   Genes: Aeromonas_caviae_FDAARGOS_72__.RAST.CDS.2193
   MetaNetX MNXR28674

103. isopentadecanoyl-phosphatidate cytidylyltransferase (DASYNI15), EC 2.7.7.41
   CTP + H+ + 1,2-diisopentadecanoyl-sn-glycerol 3-phosphate (13-methyl-tetradecanoyl, iso-C15) => CDP-1,2-diisopentadecanoylglycerol (13-methyl-tetradecanoyl, iso-C15) + Diphosphate  (cytosol)
   Genes: Aeromonas_caviae_FDAARGOS_72__.RAST.CDS.1592
   MetaNetX MNXR80504

104. isopentadecanoyl-CDPdiacylglycerolsn-glycerol-3-phosphate 3-phosphatidyltransferase (PGSAI15), EC 2.7.8.5
   CDP-1,2-diisopentadecanoylglycerol (13-methyl-tetradecanoyl, iso-C15) + Glycerol 3-phosphate => CMP + H+ + Phosphatidylglycerophosphate (13-methyltetradecanoyl, iso-C15)  (cytosol)
   Genes: Aeromonas_caviae_FDAARGOS_72__.RAST.CDS.1135
   MetaNetX MNXR28719

105. isopentadecanoyl-Phosphatidylglycerophosphate phosphohydrolase (PGPPI15), EC 3.1.3.27
   H2O + Phosphatidylglycerophosphate (13-methyltetradecanoyl, iso-C15) => Phosphatidylglycerol (13-methyltetradecanoyl, iso-C15) + phosphate  (cytosol)
   Genes: Aeromonas_caviae_FDAARGOS_72__.RAST.CDS.3647 or Aeromonas_caviae_FDAARGOS_72__.RAST.CDS.1003
   MetaNetX MNXR28725

106. isopentadecanoyl-CDPdiacylglycerol-serine O-phosphatidyltransferase (PSSAI15), EC 2.7.8.8
   CDP-1,2-diisopentadecanoylglycerol (13-methyl-tetradecanoyl, iso-C15) + L-serine => CMP + H+ + Phosphatidylserine (13-methyl-tetradecanoyl, iso-C15)  (cytosol)
   Genes: Aeromonas_caviae_FDAARGOS_72__.RAST.CDS.2460
   MetaNetX MNXR28686

107. isopentadecanoyl-phosphatidylserine decarboxylase (PSDI15), EC 4.1.1.65
   H+ + Phosphatidylserine (13-methyl-tetradecanoyl, iso-C15) => CO2 + Phosphatidylethanolamine (13-methyl-tetradecanoyl, iso-C15)  (cytosol)
   Genes: Aeromonas_caviae_FDAARGOS_72__.RAST.CDS.2897 or Aeromonas_caviae_FDAARGOS_72__.RAST.CDS.3542
   MetaNetX MNXR28692

108. isohexadecanoyl-glycerol-3-phosphate O-acyltransferase (G3PATI16), EC 2.3.1.15
   Glycerol 3-phosphate + H+ + fa6coa,Iso-C16:0 CoA Isohexadecanoyl-CoA => 1-isohexadecanoyl-sn-glycerol 3-phosphate (14-methyl-pentadecanoyl, iso-C16) + CoA  (cytosol)
   Genes: Aeromonas_caviae_FDAARGOS_72__.RAST.CDS.2555 or (Aeromonas_caviae_FDAARGOS_72__.RAST.CDS.578 and Aeromonas_caviae_FDAARGOS_72__.RAST.CDS.3167)
   MetaNetX MNXR28667

109. isohexadecanoyl-1-acylglycerol-3-phosphate O-acyltransferase (ACOAAGPATI16), EC 2.3.1.51
   1-isohexadecanoyl-sn-glycerol 3-phosphate (14-methyl-pentadecanoyl, iso-C16) + fa6coa,Iso-C16:0 CoA Isohexadecanoyl-CoA => CoA + H+ + 1,2-diisohexadecanoyl-sn-glycerol 3-phosphate (14-methyl-pentadecanoyl, iso-C16)  (cytosol)
   Genes: Aeromonas_caviae_FDAARGOS_72__.RAST.CDS.2193
   MetaNetX MNXR28676

110. isohexadecanoyl-phosphatidate cytidylyltransferase (DASYNI16), EC 2.7.7.41
   CTP + H+ + 1,2-diisohexadecanoyl-sn-glycerol 3-phosphate (14-methyl-pentadecanoyl, iso-C16) => CDP-1,2-diisohexadecanoylglycerol (14-methyl-pentadecanoyl, iso-C16) + Diphosphate  (cytosol)
   Genes: Aeromonas_caviae_FDAARGOS_72__.RAST.CDS.1592
   MetaNetX MNXR80506

111. isohexadecanoyl-CDPdiacylglycerolsn-glycerol-3-phosphate 3-phosphatidyltransferase (PGSAI16), EC 2.7.8.5
   CDP-1,2-diisohexadecanoylglycerol (14-methyl-pentadecanoyl, iso-C16) + Glycerol 3-phosphate => CMP + H+ + Phosphatidylglycerophosphate (14-methylpentadecanoyl, iso-C16)  (cytosol)
   Genes: Aeromonas_caviae_FDAARGOS_72__.RAST.CDS.1135
   MetaNetX MNXR28721

112. isohexadecanoyl-Phosphatidylglycerophosphate phosphohydrolase (PGPPI16), EC 3.1.3.27
   H2O + Phosphatidylglycerophosphate (14-methylpentadecanoyl, iso-C16) => Phosphatidylglycerol (14-methylpentadecanoyl, iso-C16) + phosphate  (cytosol)
   Genes: Aeromonas_caviae_FDAARGOS_72__.RAST.CDS.3647 or Aeromonas_caviae_FDAARGOS_72__.RAST.CDS.1003
   MetaNetX MNXR28727

113. isohexadecanoyl-CDPdiacylglycerol-serine O-phosphatidyltransferase (PSSAI16), EC 2.7.8.8
   CDP-1,2-diisohexadecanoylglycerol (14-methyl-pentadecanoyl, iso-C16) + L-serine => CMP + H+ + Phosphatidylserine (14-methyl-pentadecanoyl, iso-C16)  (cytosol)
   Genes: Aeromonas_caviae_FDAARGOS_72__.RAST.CDS.2460
   MetaNetX MNXR28688

114. isohexadecanoyl-phosphatidylserine decarboxylase (PSDI16), EC 4.1.1.65
   H+ + Phosphatidylserine (14-methyl-pentadecanoyl, iso-C16) => CO2 + Phosphatidylethanolamine (14-methyl-pentadecanoyl, iso-C16)  (cytosol)
   Genes: Aeromonas_caviae_FDAARGOS_72__.RAST.CDS.2897 or Aeromonas_caviae_FDAARGOS_72__.RAST.CDS.3542
   MetaNetX MNXR28694

115. isoheptadecanoyl-glycerol-3-phosphate O-acyltransferase (G3PATI17), EC 2.3.1.15
   Glycerol 3-phosphate + fa11coa, Iso-C17:0 CoA Isoheptadecanoyl-CoA => 1-isoheptadecanoyl-sn-glycerol 3-phosphate (15-methyl-hexadecanoyl, iso-C17) + CoA  (cytosol)
   Genes: Aeromonas_caviae_FDAARGOS_72__.RAST.CDS.2555 or (Aeromonas_caviae_FDAARGOS_72__.RAST.CDS.578 and Aeromonas_caviae_FDAARGOS_72__.RAST.CDS.3167)
   MetaNetX MNXR28662

116. isoheptadecanoyl-1-acylglycerol-3-phosphate O-acyltransferase (ACOAAGPATI17), EC 2.3.1.51
   1-isoheptadecanoyl-sn-glycerol 3-phosphate (15-methyl-hexadecanoyl, iso-C17) + fa11coa, Iso-C17:0 CoA Isoheptadecanoyl-CoA => CoA + 1,2-diisoheptadecanoyl-sn-glycerol 3-phosphate (15-methyl-hexadecanoyl, iso-C17)  (cytosol)
   Genes: Aeromonas_caviae_FDAARGOS_72__.RAST.CDS.2193
   MetaNetX MNXR28672

117. isoheptadecanoyl-phosphatidate cytidylyltransferase (DASYNI17), EC 2.7.7.41
   CTP + H+ + 1,2-diisoheptadecanoyl-sn-glycerol 3-phosphate (15-methyl-hexadecanoyl, iso-C17) => CDP-1,2-diisoheptadecanoylglycerol (15-methyl-hexadecanoyl, iso-C17) + Diphosphate  (cytosol)
   Genes: Aeromonas_caviae_FDAARGOS_72__.RAST.CDS.1592
   MetaNetX MNXR80501

118. isoheptadecanoyl-CDPdiacylglycerolsn-glycerol-3-phosphate 3-phosphatidyltransferase (PGSAI17), EC 2.7.8.5
   CDP-1,2-diisoheptadecanoylglycerol (15-methyl-hexadecanoyl, iso-C17) + Glycerol 3-phosphate => CMP + H+ + Phosphatidylglycerophosphate (15-methyl-hexadecanoyl, iso-C17)  (cytosol)
   Genes: Aeromonas_caviae_FDAARGOS_72__.RAST.CDS.1135
   MetaNetX MNXR28716

119. isoheptadecanoyl-Phosphatidylglycerophosphate phosphohydrolase (PGPPI17), EC 3.1.3.27
   H2O + Phosphatidylglycerophosphate (15-methyl-hexadecanoyl, iso-C17) => Phosphatidylglycerol (15-methyl-hexadecanoyl, iso-C17) + phosphate  (cytosol)
   Genes: Aeromonas_caviae_FDAARGOS_72__.RAST.CDS.3647 or Aeromonas_caviae_FDAARGOS_72__.RAST.CDS.1003
   MetaNetX MNXR28722

120. isoheptadecanoyl-CDPdiacylglycerol-serine O-phosphatidyltransferase (PSSAI17), EC 2.7.8.8
   CDP-1,2-diisoheptadecanoylglycerol (15-methyl-hexadecanoyl, iso-C17) + L-serine => CMP + H+ + Phosphatidylserine (15-methyl-hexadecanoyl, iso-C17)  (cytosol)
   Genes: Aeromonas_caviae_FDAARGOS_72__.RAST.CDS.2460
   MetaNetX MNXR28683

121. isoheptadecanoyl-phosphatidylserine decarboxylase (PSDI17), EC 4.1.1.65
   H+ + Phosphatidylserine (15-methyl-hexadecanoyl, iso-C17) => CO2 + Phosphatidylethanolamine (15-methyl-hexadecanoyl, iso-C17)  (cytosol)
   Genes: Aeromonas_caviae_FDAARGOS_72__.RAST.CDS.3542 or Aeromonas_caviae_FDAARGOS_72__.RAST.CDS.2897
   MetaNetX MNXR28689

122. Glycerol-3-Phosphate Dehydrogenase (NAD) (G3PD1), EC 1.1.1.94
   Glycerol 3-phosphate + NAD+ <=> Dihydroxyacetone phosphate + H+ + NADH  (cytosol)
   Genes: Aeromonas_caviae_FDAARGOS_72__.RAST.CDS.2447
   MetaNetX MNXR2438

123. Alkaline Phosphatase (ALKP), EC 3.1.3.1
   Dihydroxyacetone phosphate + H2O => glycerone + phosphate  (cytosol)
   Genes: Aeromonas_caviae_FDAARGOS_72__.RAST.CDS.1157 or Aeromonas_caviae_FDAARGOS_72__.RAST.CDS.1156
   MetaNetX MNXR662

124. glycerol-3-phosphate dehydrogenase (NADP) (G3PD2), EC 1.1.1.94
   Glycerol 3-phosphate + NADP+ => Dihydroxyacetone phosphate + H+ + NADPH  (cytosol)
   Genes: Aeromonas_caviae_FDAARGOS_72__.RAST.CDS.2447
   Rhea 11099; KEGG R00844; MetaNetX MNXR99877

125. glycerol-3-phosphate dehydrogenase (ubiquinone-8) (G3PD5), EC 1.1.99.5
   Glycerol 3-phosphate + Ubiquinone-8 => Dihydroxyacetone phosphate + Ubiquinol-8  (cytosol)
   Genes: Aeromonas_caviae_FDAARGOS_72__.RAST.CDS.4108 or (Aeromonas_caviae_FDAARGOS_72__.RAST.CDS.777 and (Aeromonas_caviae_FDAARGOS_72__.RAST.CDS.778 or Aeromonas_caviae_FDAARGOS_72__.RAST.CDS.779))
   MetaNetX MNXR69074

126. glycerol-3-phosphate dehydrogenase (menaquinone-8) (G3PD6), EC 1.1.99.5
   Glycerol 3-phosphate + Menaquinone 8 => Dihydroxyacetone phosphate + Menaquinol 8  (cytosol)
   Genes: Aeromonas_caviae_FDAARGOS_72__.RAST.CDS.4108 or ((Aeromonas_caviae_FDAARGOS_72__.RAST.CDS.779 or Aeromonas_caviae_FDAARGOS_72__.RAST.CDS.778) and Aeromonas_caviae_FDAARGOS_72__.RAST.CDS.777)
   MetaNetX MNXR26706

127. glycerol-3-phosphate dehydrogenase (demethylmenaquinone-8) (G3PD7), EC 1.1.99.5
   2-Demethylmenaquinone 8 + Glycerol 3-phosphate => 2-Demethylmenaquinol 8 + Dihydroxyacetone phosphate  (cytosol)
   Genes: Aeromonas_caviae_FDAARGOS_72__.RAST.CDS.4108 or ((Aeromonas_caviae_FDAARGOS_72__.RAST.CDS.778 or Aeromonas_caviae_FDAARGOS_72__.RAST.CDS.779) and Aeromonas_caviae_FDAARGOS_72__.RAST.CDS.777)
   MetaNetX MNXR69075

128. glycerol 3 phosphate dehydrogenase FAD irreversible (G3PD8i)
   FAD + Glycerol 3-phosphate => Dihydroxyacetone phosphate + FADH2  (cytosol)
   Genes: (Aeromonas_caviae_FDAARGOS_72__.RAST.CDS.778 or Aeromonas_caviae_FDAARGOS_72__.RAST.CDS.779) or Aeromonas_caviae_FDAARGOS_72__.RAST.CDS.4108 or Aeromonas_caviae_FDAARGOS_72__.RAST.CDS.777

129. Phosphatidylserine syntase (n-C14:0) (PSSA140), EC 2.7.8.8
   CDP-1,2-ditetradecanoylglycerol + L-serine => CMP + H+ + phosphatidylserine (ditetradecanoyl, n-C14:0)  (cytosol)
   Genes: Aeromonas_caviae_FDAARGOS_72__.RAST.CDS.2460
   MetaNetX MNXR69813

130. Phosphatidylserine decarboxylase (n-C14:0) (PSD140), EC 4.1.1.65
   H+ + phosphatidylserine (ditetradecanoyl, n-C14:0) => CO2 + phosphatidylethanolamine (ditetradecanoyl, n-C14:0)  (cytosol)
   Genes: Aeromonas_caviae_FDAARGOS_72__.RAST.CDS.2897 or Aeromonas_caviae_FDAARGOS_72__.RAST.CDS.3542
   MetaNetX MNXR69802

131. diacylglycerol kinase (n-C12:0) (DAGK120), EC 2.7.1.107
   1,2-Diacyl-sn-glycerol (didodecanoyl, n-C12:0) + ATP => ADP + H+ + 1,2-didodecanoyl-sn-glycerol 3-phosphate  (cytosol)
   Genes: Aeromonas_caviae_FDAARGOS_72__.RAST.CDS.1055
   MetaNetX MNXR94179

132. diacylglycerol kinase (n-C14:0) (DAGK140), EC 2.7.1.107
   1,2-Diacyl-sn-glycerol (ditetradecanoyl, n-C14:0) + ATP => ADP + H+ + 1,2-ditetradecanoyl-sn-glycerol 3-phosphate  (cytosol)
   Genes: Aeromonas_caviae_FDAARGOS_72__.RAST.CDS.1055
   MetaNetX MNXR94180

133. diacylglycerol kinase (n-C14:1) (DAGK141), EC 2.7.1.107
   1,2-Diacyl-sn-glycerol (ditetradec-7-enoyl, n-C14:1) + ATP => ADP + H+ + 1,2-ditetradec-7-enoyl-sn-glycerol 3-phosphate  (cytosol)
   Genes: Aeromonas_caviae_FDAARGOS_72__.RAST.CDS.1055
   MetaNetX MNXR94181

134. diacylglycerol kinase (n-C16:0) (DAGK160), EC 2.7.1.107
   1,2-Diacyl-sn-glycerol (dihexadecanoyl, n-C16:0) + ATP => ADP + H+ + 1,2-dihexadecanoyl-sn-glycerol 3-phosphate  (cytosol)
   Genes: Aeromonas_caviae_FDAARGOS_72__.RAST.CDS.1055
   MetaNetX MNXR82117

135. diacylglycerol kinase (n-C16:1) (DAGK161), EC 2.7.1.107
   1,2-Diacyl-sn-glycerol (dihexadec-9-enoyl, n-C16:1) + ATP => ADP + H+ + 1,2-dihexadec-9-enoyl-sn-glycerol 3-phosphate  (cytosol)
   Genes: Aeromonas_caviae_FDAARGOS_72__.RAST.CDS.1055
   MetaNetX MNXR94182

136. diacylglycerol kinase (n-C18:0) (DAGK180), EC 2.7.1.107
   1,2-Diacyl-sn-glycerol (dioctadecanoyl, n-C18:0) + ATP => ADP + H+ + 1,2-dioctadecanoyl-sn-glycerol 3-phosphate  (cytosol)
   Genes: Aeromonas_caviae_FDAARGOS_72__.RAST.CDS.1055
   MetaNetX MNXR94183

137. diacylglycerol kinase (n-C18:1) (DAGK181), EC 2.7.1.107
   1,2-Diacyl-sn-glycerol (dioctadec-11-enoyl, n-C18:1) + ATP => ADP + H+ + 1,2-dioctadec-11-enoyl-sn-glycerol 3-phosphate  (cytosol)
   Genes: Aeromonas_caviae_FDAARGOS_72__.RAST.CDS.1055
   MetaNetX MNXR94184

138. Glycerophosphodiester Phosphodiesterase (Glycerophosphocholine) (GPDDA1), EC 3.1.4.2, 3.1.4.46
   sn-Glycero-3-phosphocholine + H2O => Choline + Glycerol 3-phosphate + H+  (cytosol)
   Genes: Aeromonas_caviae_FDAARGOS_72__.RAST.CDS.3764 or Aeromonas_caviae_FDAARGOS_72__.RAST.CDS.4109
   Rhea 16064; KEGG R01030; MetaNetX MNXR100410

139. anteisoheptadecanoyl-Diacylglycerol kinase (IAHDGK), EC 2.7.1.107
   1,2-Dianteisoheptadecanoyl-sn-glycerol + ATP => ADP + H+ + 1,2-dianteisoheptadecanoyl-sn-glycerol 3-phosphate (14-methyl-hexadecanoyl, anteiso-C17)  (cytosol)
   Genes: Aeromonas_caviae_FDAARGOS_72__.RAST.CDS.1055
   MetaNetX MNXR28711

140. anteisopentadecanoyl-Diacylglycerol kinase (IAPDGK), EC 2.7.1.107
   1,2-Dianteisopentadecanoyl-sn-glycerol + ATP => ADP + H+ + 1,2-dianteisopentadecanoyl-sn-glycerol 3-phosphate (12-methyl-tetradecanoyl, anteiso-C15)  (cytosol)
   Genes: Aeromonas_caviae_FDAARGOS_72__.RAST.CDS.1055
   MetaNetX MNXR28714

141. isoheptadecanoyl-Diacylglycerol kinase (IHDGK), EC 2.7.1.107
   1,2-Diisoheptadecanoyl-sn-glycerol + ATP => ADP + H+ + 1,2-diisoheptadecanoyl-sn-glycerol 3-phosphate (15-methyl-hexadecanoyl, iso-C17)  (cytosol)
   Genes: Aeromonas_caviae_FDAARGOS_72__.RAST.CDS.1055
   MetaNetX MNXR28710

142. isohexadecanoyl-Diacylglycerol kinase (IHXDGK), EC 2.7.1.107
   1,2-Diisohexadecanoyl-sn-glycerol + ATP => ADP + H+ + 1,2-diisohexadecanoyl-sn-glycerol 3-phosphate (14-methyl-pentadecanoyl, iso-C16)  (cytosol)
   Genes: Aeromonas_caviae_FDAARGOS_72__.RAST.CDS.1055
   MetaNetX MNXR28715

143. isopentadecanoyl-Diacylglycerol kinase (IPDGK), EC 2.7.1.107
   1,2-Diisopentadecanoyl-sn-glycerol + ATP => ADP + H+ + 1,2-diisopentadecanoyl-sn-glycerol 3-phosphate (13-methyl-tetradecanoyl, iso-C15)  (cytosol)
   Genes: Aeromonas_caviae_FDAARGOS_72__.RAST.CDS.1055
   MetaNetX MNXR28713

144. isotetradecanoyl-Diacylglycerol kinase (ITDGK), EC 2.7.1.107
   1,2-Diisotetradecanoyl-sn-glycerol + ATP => ADP + H+ + 1,2-diisotetradecanoyl-sn-glycerol 3-phosphate (12-methyl-tridecanoyl, iso-C14)  (cytosol)
   Genes: Aeromonas_caviae_FDAARGOS_72__.RAST.CDS.1055
   MetaNetX MNXR28712

145. Lysophospholipase L1 (2-acylglycerophosphoethanolamine, n-C12:0) (LPLIPAL1E120), EC 3.1.1.5
   1-Acyl-sn-glycero-3-phosphoethanolamine (n-C12:0) + H2O => laurate + sn-Glycero-3-phosphoethanolamine + H+  (cytosol)
   Genes: Aeromonas_caviae_FDAARGOS_72__.RAST.CDS.2621
   MetaNetX MNXR94194

146. Glycerophosphodiester phosphodiesterase (Glycerophosphoethanolamine) (GPDDA2), EC 3.1.4.46
   sn-Glycero-3-phosphoethanolamine + H2O => Ethanolamine + Glycerol 3-phosphate + H+  (cytosol)
   Genes: Aeromonas_caviae_FDAARGOS_72__.RAST.CDS.3764 or Aeromonas_caviae_FDAARGOS_72__.RAST.CDS.4109
   MetaNetX MNXR2803

147. Lysophospholipase L1 (2-acylglycerophosphoethanolamine, n-C14:0) (LPLIPAL1E140), EC 3.1.1.5
   1-Acyl-sn-glycero-3-phosphoethanolamine (n-C14:0) + H2O => sn-Glycero-3-phosphoethanolamine + H+ + tetradecanoate (n-C14:0)  (cytosol)
   Genes: Aeromonas_caviae_FDAARGOS_72__.RAST.CDS.2621
   MetaNetX MNXR3277

148. Lysophospholipase L1 (2-acylglycerophosphoethanolamine, n-C14:1) (LPLIPAL1E141), EC 3.1.1.5
   1-Acyl-sn-glycero-3-phosphoethanolamine (n-C14:1) + H2O => sn-Glycero-3-phosphoethanolamine + H+ + tetradecenoate (n-C14:1)  (cytosol)
   Genes: Aeromonas_caviae_FDAARGOS_72__.RAST.CDS.2621
   MetaNetX MNXR94195

149. Lysophospholipase L1 (2-acylglycerophosphoethanolamine, n-C16:0) (LPLIPAL1E160), EC 3.1.1.5
   1-Acyl-sn-glycero-3-phosphoethanolamine (n-C16:0) + H2O => sn-Glycero-3-phosphoethanolamine + H+ + Hexadecanoate (n-C16:0)  (cytosol)
   Genes: Aeromonas_caviae_FDAARGOS_72__.RAST.CDS.2621
   MetaNetX MNXR3279

150. Lysophospholipase L1 (2-acylglycerophosphoethanolamine, n-C16:1) (LPLIPAL1E161), EC 3.1.1.5
   1-Acyl-sn-glycero-3-phosphoethanolamine (n-C16:1) + H2O => sn-Glycero-3-phosphoethanolamine + H+ + Hexadecenoate (n-C16:1)  (cytosol)
   Genes: Aeromonas_caviae_FDAARGOS_72__.RAST.CDS.2621
   MetaNetX MNXR94196

151. Lysophospholipase L1 (2-acylglycerophosphoethanolamine, n-C18:0) (LPLIPAL1E180), EC 3.1.1.5
   1-Acyl-sn-glycero-3-phosphoethanolamine (n-C18:0) + H2O => sn-Glycero-3-phosphoethanolamine + H+ + octadecanoate (n-C18:0)  (cytosol)
   Genes: Aeromonas_caviae_FDAARGOS_72__.RAST.CDS.2621
   MetaNetX MNXR80382

152. Lysophospholipase L1 (2-acylglycerophosphoethanolamine, n-C18:1) (LPLIPAL1E181), EC 3.1.1.5
   1-Acyl-sn-glycero-3-phosphoethanolamine (n-C18:1) + H2O => sn-Glycero-3-phosphoethanolamine + H+ + octadecenoate (n-C18:1)  (cytosol)
   Genes: Aeromonas_caviae_FDAARGOS_72__.RAST.CDS.2621
   MetaNetX MNXR80383

153. Lysophospholipase L1 (2-acylglycerophosphoglycerol, n-C12:0) (LPLIPAL1G120), EC 3.1.1.5
   1-Acyl-sn-glycero-3-phosphoglycerol (n-C12:0) + H2O => laurate + Glycerophosphoglycerol + H+  (cytosol)
   Genes: Aeromonas_caviae_FDAARGOS_72__.RAST.CDS.2621
   MetaNetX MNXR94197

154. Glycerophosphodiester phosphodiesterase (Glycerophosphoglycerol) (GPDDA4), EC 3.1.4.46
   Glycerophosphoglycerol + H2O => Glycerol 3-phosphate + Glycerol + H+  (cytosol)
   Genes: Aeromonas_caviae_FDAARGOS_72__.RAST.CDS.4109 or Aeromonas_caviae_FDAARGOS_72__.RAST.CDS.3764
   MetaNetX MNXR69183

155. Lysophospholipase L1 (2-acylglycerophosphoglycerol, n-C14:0) (LPLIPAL1G140), EC 3.1.1.5
   1-Acyl-sn-glycero-3-phosphoglycerol (n-C14:0) + H2O => Glycerophosphoglycerol + H+ + tetradecanoate (n-C14:0)  (cytosol)
   Genes: Aeromonas_caviae_FDAARGOS_72__.RAST.CDS.2621
   MetaNetX MNXR94198

156. Lysophospholipase L1 (2-acylglycerophosphoglycerol, n-C14:1) (LPLIPAL1G141), EC 3.1.1.5
   1-Acyl-sn-glycero-3-phosphoglycerol (n-C14:1) + H2O => Glycerophosphoglycerol + H+ + tetradecenoate (n-C14:1)  (cytosol)
   Genes: Aeromonas_caviae_FDAARGOS_72__.RAST.CDS.2621
   MetaNetX MNXR94199

157. Lysophospholipase L1 (2-acylglycerophosphoglycerol, n-C16:0) (LPLIPAL1G160), EC 3.1.1.5
   1-Acyl-sn-glycero-3-phosphoglycerol (n-C16:0) + H2O => Glycerophosphoglycerol + H+ + Hexadecanoate (n-C16:0)  (cytosol)
   Genes: Aeromonas_caviae_FDAARGOS_72__.RAST.CDS.2621
   MetaNetX MNXR94200

158. Lysophospholipase L1 (2-acylglycerophosphoglycerol, n-C16:1) (LPLIPAL1G161), EC 3.1.1.5
   1-Acyl-sn-glycero-3-phosphoglycerol (n-C16:1) + H2O => Glycerophosphoglycerol + H+ + Hexadecenoate (n-C16:1)  (cytosol)
   Genes: Aeromonas_caviae_FDAARGOS_72__.RAST.CDS.2621
   MetaNetX MNXR94201

159. Lysophospholipase L1 (2-acylglycerophosphoglycerol, n-C18:0) (LPLIPAL1G180), EC 3.1.1.5
   1-Acyl-sn-glycero-3-phosphoglycerol (n-C18:0) + H2O => Glycerophosphoglycerol + H+ + octadecanoate (n-C18:0)  (cytosol)
   Genes: Aeromonas_caviae_FDAARGOS_72__.RAST.CDS.2621
   MetaNetX MNXR94202

160. Lysophospholipase L1 (2-acylglycerophosphoglycerol, n-C18:1) (LPLIPAL1G181), EC 3.1.1.5
   1-Acyl-sn-glycero-3-phosphoglycerol (n-C18:1) + H2O => Glycerophosphoglycerol + H+ + octadecenoate (n-C18:1)  (cytosol)
   Genes: Aeromonas_caviae_FDAARGOS_72__.RAST.CDS.2621
   MetaNetX MNXR69346

161. Lysophospholipase L2 (2-acylglycerophosphotidate, n-C12:0) (LPLIPAL2A120), EC 3.1.1.5
   2-dodecanoyl-sn-glycerol 3-phosphate + H2O => laurate + Glycerol 3-phosphate + 2 H+  (cytosol)
   Genes: Aeromonas_caviae_FDAARGOS_72__.RAST.CDS.2621
   MetaNetX MNXR69347

162. Lysophospholipase L2 (2-acylglycerophosphotidate, n-C14:0) (LPLIPAL2A140), EC 3.1.1.5
   2-tetradecanoyl-sn-glycerol 3-phosphate + H2O => Glycerol 3-phosphate + 2 H+ + tetradecanoate (n-C14:0)  (cytosol)
   Genes: Aeromonas_caviae_FDAARGOS_72__.RAST.CDS.2621
   MetaNetX MNXR69348

163. Lysophospholipase L2 (2-acylglycerophosphotidate, n-C14:1) (LPLIPAL2A141), EC 3.1.1.5
   2-tetradec-7-enoyl-sn-glycerol 3-phosphate + H2O => Glycerol 3-phosphate + 2 H+ + tetradecenoate (n-C14:1)  (cytosol)
   Genes: Aeromonas_caviae_FDAARGOS_72__.RAST.CDS.2621
   MetaNetX MNXR69349

164. Lysophospholipase L2 (2-acylglycerophosphotidate, n-C16:0) (LPLIPAL2A160), EC 3.1.1.5
   2-hexadecanoyl-sn-glycerol 3-phosphate + H2O => Glycerol 3-phosphate + 2 H+ + Hexadecanoate (n-C16:0)  (cytosol)
   Genes: Aeromonas_caviae_FDAARGOS_72__.RAST.CDS.2621
   MetaNetX MNXR83224

165. Lysophospholipase L2 (2-acylglycerophosphotidate, n-C16:1) (LPLIPAL2A161), EC 3.1.1.5
   2-hexadec-9-enoyl-sn-glycerol 3-phosphate + H2O => Glycerol 3-phosphate + 2 H+ + Hexadecenoate (n-C16:1)  (cytosol)
   Genes: Aeromonas_caviae_FDAARGOS_72__.RAST.CDS.2621
   MetaNetX MNXR80385

166. Lysophospholipase L2 (2-acylglycerophosphotidate, n-C18:0) (LPLIPAL2A180), EC 3.1.1.5
   2-octadecanoyl-sn-glycerol 3-phosphate + H2O => Glycerol 3-phosphate + 2 H+ + octadecanoate (n-C18:0)  (cytosol)
   Genes: Aeromonas_caviae_FDAARGOS_72__.RAST.CDS.2621
   MetaNetX MNXR83225

167. Lysophospholipase L2 (2-acylglycerophosphotidate, n-C18:1) (LPLIPAL2A181), EC 3.1.1.5
   2-octadec-11-enoyl-sn-glycerol 3-phosphate + H2O => Glycerol 3-phosphate + 2 H+ + octadecenoate (n-C18:1)  (cytosol)
   Genes: Aeromonas_caviae_FDAARGOS_72__.RAST.CDS.2621
   MetaNetX MNXR69352

168. Lysophospholipase L2 (2-acylglycerophosphoethanolamine, n-C12:0) (LPLIPAL2E120), EC 3.1.1.5
   2-Acyl-sn-glycero-3-phosphoethanolamine (n-C12:0) + H2O => laurate + sn-Glycero-3-phosphoethanolamine + H+  (cytosol)
   Genes: Aeromonas_caviae_FDAARGOS_72__.RAST.CDS.2621
   MetaNetX MNXR94217

169. Lysophospholipase L2 (2-acylglycerophosphoethanolamine, n-C14:0) (LPLIPAL2E140), EC 3.1.1.5
   2-Acyl-sn-glycero-3-phosphoethanolamine (n-C14:0) + H2O => sn-Glycero-3-phosphoethanolamine + H+ + tetradecanoate (n-C14:0)  (cytosol)
   Genes: Aeromonas_caviae_FDAARGOS_72__.RAST.CDS.2621
   MetaNetX MNXR3312

170. Lysophospholipase L2 (2-acylglycerophosphoethanolamine, n-C14:1) (LPLIPAL2E141), EC 3.1.1.5
   2-Acyl-sn-glycero-3-phosphoethanolamine (n-C14:1) + H2O => sn-Glycero-3-phosphoethanolamine + H+ + tetradecenoate (n-C14:1)  (cytosol)
   Genes: Aeromonas_caviae_FDAARGOS_72__.RAST.CDS.2621
   MetaNetX MNXR94218

171. Lysophospholipase L2 (2-acylglycerophosphoethanolamine, n-C16:0) (LPLIPAL2E160), EC 3.1.1.5
   2-Acyl-sn-glycero-3-phosphoethanolamine (n-C16:0) + H2O => sn-Glycero-3-phosphoethanolamine + H+ + Hexadecanoate (n-C16:0)  (cytosol)
   Genes: Aeromonas_caviae_FDAARGOS_72__.RAST.CDS.2621
   MetaNetX MNXR69370

172. Lysophospholipase L2 (2-acylglycerophosphoethanolamine, n-C16:1) (LPLIPAL2E161), EC 3.1.1.5
   2-Acyl-sn-glycero-3-phosphoethanolamine (n-C16:1) + H2O => sn-Glycero-3-phosphoethanolamine + H+ + Hexadecenoate (n-C16:1)  (cytosol)
   Genes: Aeromonas_caviae_FDAARGOS_72__.RAST.CDS.2621
   MetaNetX MNXR94219

173. Lysophospholipase L2 (2-acylglycerophosphoethanolamine, n-C18:0) (LPLIPAL2E180), EC 3.1.1.5
   2-Acyl-sn-glycero-3-phosphoethanolamine (n-C18:0) + H2O => sn-Glycero-3-phosphoethanolamine + H+ + octadecanoate (n-C18:0)  (cytosol)
   Genes: Aeromonas_caviae_FDAARGOS_72__.RAST.CDS.2621
   MetaNetX MNXR69371

174. Lysophospholipase L2 (2-acylglycerophosphoethanolamine, n-C18:1) (LPLIPAL2E181), EC 3.1.1.5
   2-Acyl-sn-glycero-3-phosphoethanolamine (n-C18:1) + H2O => sn-Glycero-3-phosphoethanolamine + H+ + octadecenoate (n-C18:1)  (cytosol)
   Genes: Aeromonas_caviae_FDAARGOS_72__.RAST.CDS.2621
   MetaNetX MNXR94220

175. Lysophospholipase L2 (2-acylglycerophosphoglycerol, n-C12:0) (LPLIPAL2G120), EC 3.1.1.5
   2-Acyl-sn-glycero-3-phosphoglycerol (n-C12:0) + H2O => laurate + Glycerophosphoglycerol + H+  (cytosol)
   Genes: Aeromonas_caviae_FDAARGOS_72__.RAST.CDS.2621
   MetaNetX MNXR94221

176. Lysophospholipase L2 (2-acylglycerophosphoglycerol, n-C14:0) (LPLIPAL2G140), EC 3.1.1.5
   2-Acyl-sn-glycero-3-phosphoglycerol (n-C14:0) + H2O => Glycerophosphoglycerol + H+ + tetradecanoate (n-C14:0)  (cytosol)
   Genes: Aeromonas_caviae_FDAARGOS_72__.RAST.CDS.2621
   MetaNetX MNXR94222

177. Lysophospholipase L2 (2-acylglycerophosphoglycerol, n-C14:1) (LPLIPAL2G141), EC 3.1.1.5
   2-Acyl-sn-glycero-3-phosphoglycerol (n-C14:1) + H2O => Glycerophosphoglycerol + H+ + tetradecenoate (n-C14:1)  (cytosol)
   Genes: Aeromonas_caviae_FDAARGOS_72__.RAST.CDS.2621
   MetaNetX MNXR94223

178. Lysophospholipase L2 (2-acylglycerophosphoglycerol, n-C16:0) (LPLIPAL2G160), EC 3.1.1.5
   2-Acyl-sn-glycero-3-phosphoglycerol (n-C16:0) + H2O => Glycerophosphoglycerol + H+ + Hexadecanoate (n-C16:0)  (cytosol)
   Genes: Aeromonas_caviae_FDAARGOS_72__.RAST.CDS.2621
   MetaNetX MNXR94224

179. Lysophospholipase L2 (2-acylglycerophosphoglycerol, n-C16:1) (LPLIPAL2G161), EC 3.1.1.5
   2-Acyl-sn-glycero-3-phosphoglycerol (n-C16:1) + H2O => Glycerophosphoglycerol + H+ + Hexadecenoate (n-C16:1)  (cytosol)
   Genes: Aeromonas_caviae_FDAARGOS_72__.RAST.CDS.2621
   MetaNetX MNXR94225

180. Lysophospholipase L2 (2-acylglycerophosphoglycerol, n-C18:0) (LPLIPAL2G180), EC 3.1.1.5
   2-Acyl-sn-glycero-3-phosphoglycerol (n-C18:0) + H2O => Glycerophosphoglycerol + H+ + octadecanoate (n-C18:0)  (cytosol)
   Genes: Aeromonas_caviae_FDAARGOS_72__.RAST.CDS.2621
   MetaNetX MNXR94226

181. Lysophospholipase L2 (2-acylglycerophosphoglycerol, n-C18:1) (LPLIPAL2G181), EC 3.1.1.5
   2-Acyl-sn-glycero-3-phosphoglycerol (n-C18:1) + H2O => Glycerophosphoglycerol + H+ + octadecenoate (n-C18:1)  (cytosol)
   Genes: Aeromonas_caviae_FDAARGOS_72__.RAST.CDS.2621
   MetaNetX MNXR94227